AMP biosynthesis via salvage pathway in Peptococcus niger

Class: Purine metabolism. Proteins placed by automatic annotation (unreviewed entries).

Sub-pathway: AMP from ADP
Step 1 of 1: adenylate kinase (EC 2.7.4.3). Genes: adk (SAMN04489866_102133, A0A1G6TEL2)
  AMP + ATP = 2 ADP [RHEA:12973]

Sub-pathway: AMP from adenine
Step 1 of 1: adenine phosphoribosyltransferase (EC 2.4.2.7). Genes: apt (SAMN04489866_10754, A0A1G6XQH0)
  AMP + diphosphate = 5-phospho-alpha-D-ribose 1-diphosphate + adenine [RHEA:16609]
